Glycerolipid metabolism in Canis lupus dingo

Class: Lipid metabolism. Proteins placed by automatic annotation (unreviewed entries).

Member: diacylglycerol kinase (ATP) (EC 2.7.1.107). Genes: DGKG (A0A8C0JZL6), DGKH (A0A8C0KYQ8), DGKD (A0A8C0LFN0), ENSCAFG00020026775.1 (A0A8C0LRB4)
  a 1,2-diacyl-sn-glycerol + ATP = a 1,2-diacyl-sn-glycero-3-phosphate + ADP + H(+) [RHEA:10272]
  1,2-di-(9Z-octadecenoyl)-sn-glycerol + ATP = 1,2-di-(9Z-octadecenoyl)-sn-glycero-3-phosphate + ADP + H(+) [RHEA:40327]
Member: diacylglycerol kinase (ATP) (EC 2.7.1.107). Genes: DGKG (A0A8C0JW04)
  a 1,2-diacyl-sn-glycerol + ATP = a 1,2-diacyl-sn-glycero-3-phosphate + ADP + H(+) [RHEA:10272]
  1,2-di-(9Z-octadecenoyl)-sn-glycerol + ATP = 1,2-di-(9Z-octadecenoyl)-sn-glycero-3-phosphate + ADP + H(+) [RHEA:40327]
  1-octadecanoyl-2-(5Z,8Z,11Z,14Z-eicosatetraenoyl)-sn-glycerol + ATP = 1-octadecanoyl-2-(5Z,8Z,11Z,14Z-eicosatetraenoyl)-sn-glycero-3-phosphate + ADP + H(+) [RHEA:40323]
  1,2-didecanoyl-sn-glycerol + ATP = 1,2-didecanoyl-sn-glycero-3-phosphate + ADP + H(+) [RHEA:43428]
Member: diacylglycerol kinase (ATP) (EC 2.7.1.107). Genes: DGKB (A0A8C0JIJ1)
  a 1,2-diacyl-sn-glycerol + ATP = a 1,2-diacyl-sn-glycero-3-phosphate + ADP + H(+) [RHEA:10272]
  1,2-di-(9Z-octadecenoyl)-sn-glycerol + ATP = 1,2-di-(9Z-octadecenoyl)-sn-glycero-3-phosphate + ADP + H(+) [RHEA:40327]
  1-octadecanoyl-2-(5Z,8Z,11Z,14Z-eicosatetraenoyl)-sn-glycerol + ATP = 1-octadecanoyl-2-(5Z,8Z,11Z,14Z-eicosatetraenoyl)-sn-glycero-3-phosphate + ADP + H(+) [RHEA:40323]
  1,2-didecanoyl-sn-glycerol + ATP = 1,2-didecanoyl-sn-glycero-3-phosphate + ADP + H(+) [RHEA:43428]
  1-octadecanoyl-2-(9Z,12Z)-octadecadienoyl-sn-glycerol + ATP = 1-octadecanoyl-2-(9Z,12Z-octadecadienoyl)-sn-glycero-3-phosphate + ADP + H(+) [RHEA:40339]
Member: diacylglycerol kinase (ATP) (EC 2.7.1.107); alkylglycerol kinase (EC 2.7.1.93). Genes: DGKA (A0A8C0R888)
  a 1,2-diacyl-sn-glycerol + ATP = a 1,2-diacyl-sn-glycero-3-phosphate + ADP + H(+) [RHEA:10272]
  1,2-di-(9Z-octadecenoyl)-sn-glycerol + ATP = 1,2-di-(9Z-octadecenoyl)-sn-glycero-3-phosphate + ADP + H(+) [RHEA:40327]
  1-octadecanoyl-2-(5Z,8Z,11Z,14Z-eicosatetraenoyl)-sn-glycerol + ATP = 1-octadecanoyl-2-(5Z,8Z,11Z,14Z-eicosatetraenoyl)-sn-glycero-3-phosphate + ADP + H(+) [RHEA:40323]
  1,2-didecanoyl-sn-glycerol + ATP = 1,2-didecanoyl-sn-glycero-3-phosphate + ADP + H(+) [RHEA:43428]
  1-O-hexadecyl-sn-glycerol + ATP = 1-O-hexadecyl-sn-glycero-3-phosphate + ADP + H(+) [RHEA:41672]
  1-O-hexadecyl-2-acetyl-sn-glycerol + ATP = 1-O-hexadecyl-2-acetyl-sn-glycero-3-phosphate + ADP + H(+) [RHEA:41676]
  1-O-alkyl-2-acyl-sn-glycerol + ATP = 1-O-alkyl-2-acyl-sn-glycero-3-phosphate + ADP + H(+) [RHEA:44072]
  a 1-O-alkyl-sn-glycerol + ATP = a 1-O-alkyl-sn-glycero-3-phosphate + ADP + H(+) [RHEA:16937]
  1-O-hexadecyl-2-(9Z-octadecenoyl)-sn-glycerol + ATP = 1-O-hexadecyl-2-(9Z-octadecenoyl)-sn-glycero-3-phosphate + ADP + H(+) [RHEA:40407]
  1-O-hexadecyl-2-(5Z,8Z,11Z,14Z-eicosatetraenoyl)-sn-glycerol + ATP = 1-O-hexadecyl-2-(5Z,8Z,11Z,14Z-eicosatetraenoyl)-sn-glycero-3-phosphate + ADP + H(+) [RHEA:40403]
  1-hexadecanoyl-2-(9Z-octadecenoyl)-sn-glycerol + ATP = 1-hexadecanoyl-2-(9Z-octadecenoyl)-sn-glycero-3-phosphate + ADP + H(+) [RHEA:43416]
  1,2-dihexadecanoyl-sn-glycerol + ATP = 1,2-dihexadecanoyl-sn-glycero-3-phosphate + ADP + H(+) [RHEA:63324]
  2-(9Z-octadecenoyl)-glycerol + ATP = 2-(9Z-octadecenoyl)-sn-glycero-3-phosphate + ADP + H(+) [RHEA:63328]
Member: diacylglycerol kinase (ATP) (EC 2.7.1.107); alkylglycerol kinase (EC 2.7.1.93). Genes: DGKQ (A0A8C0LXM6)
  a 1,2-diacyl-sn-glycerol + ATP = a 1,2-diacyl-sn-glycero-3-phosphate + ADP + H(+) [RHEA:10272]
  1,2-di-(9Z-octadecenoyl)-sn-glycerol + ATP = 1,2-di-(9Z-octadecenoyl)-sn-glycero-3-phosphate + ADP + H(+) [RHEA:40327]
  1-octadecanoyl-2-(5Z,8Z,11Z,14Z-eicosatetraenoyl)-sn-glycerol + ATP = 1-octadecanoyl-2-(5Z,8Z,11Z,14Z-eicosatetraenoyl)-sn-glycero-3-phosphate + ADP + H(+) [RHEA:40323]
  1-O-alkyl-2-acyl-sn-glycerol + ATP = 1-O-alkyl-2-acyl-sn-glycero-3-phosphate + ADP + H(+) [RHEA:44072]
  a 1-O-alkyl-sn-glycerol + ATP = a 1-O-alkyl-sn-glycero-3-phosphate + ADP + H(+) [RHEA:16937]
  1-O-hexadecyl-sn-glycerol + ATP = 1-O-hexadecyl-sn-glycero-3-phosphate + ADP + H(+) [RHEA:41672]
  1-O-hexadecyl-2-acetyl-sn-glycerol + ATP = 1-O-hexadecyl-2-acetyl-sn-glycero-3-phosphate + ADP + H(+) [RHEA:41676]
Member: diacylglycerol kinase (ATP) (EC 2.7.1.107). Genes: DGKE (A0A8C0LPT1)
  a 1,2-diacyl-sn-glycerol + ATP = a 1,2-diacyl-sn-glycero-3-phosphate + ADP + H(+) [RHEA:10272]
  1,2-di-(9Z-octadecenoyl)-sn-glycerol + ATP = 1,2-di-(9Z-octadecenoyl)-sn-glycero-3-phosphate + ADP + H(+) [RHEA:40327]
  1-octadecanoyl-2-(9Z,12Z)-octadecadienoyl-sn-glycerol + ATP = 1-octadecanoyl-2-(9Z,12Z-octadecadienoyl)-sn-glycero-3-phosphate + ADP + H(+) [RHEA:40339]
  1,2-di-(5Z,8Z,11Z,14Z)-eicosatetraenoyl-sn-glycerol + ATP = 1,2-di-(5Z,8Z,11Z,14Z)-eicosatetraenoyl-sn-glycero-3-phosphate + ADP + H(+) [RHEA:40351]
  1-hexadecanoyl-2-(5Z,8Z,11Z,14Z-eicosatetraenoyl)-sn-glycerol + ATP = 1-hexadecanoyl-2-(5Z,8Z,11Z,14Z-eicosatetraenoyl)-sn-glycero-3-phosphate + ADP + H(+) [RHEA:40335]
  1-eicosanoyl-2-(5Z,8Z,11Z,14Z)-eicosatetraenoyl-sn-glycerol + ATP = 1-eicosanoyl-2-(5Z,8Z,11Z,14Z)-eicosatetraenoyl-sn-glycero-3-phosphate + ADP + H(+) [RHEA:40331]
  1,2-di-(9Z,12Z-octadecadienoyl)-sn-glycerol + ATP = 1,2-di-(9Z,12Z-octadecadienoyl)-sn-glycero-3-phosphate + ADP + H(+) [RHEA:40355]
Member: retinol O-fatty-acyltransferase (EC 2.3.1.76); diacylglycerol O-acyltransferase (EC 2.3.1.20). Genes: DGAT1 (A0A8C0L8N2)
  all-trans-retinol + an acyl-CoA = an all-trans-retinyl ester + CoA [RHEA:11488]
  all-trans-retinol + hexadecanoyl-CoA = all-trans-retinyl hexadecanoate + CoA [RHEA:38175]
  1-octadecanoyl-2-(5Z,8Z,11Z,14Z-eicosatetraenoyl)-sn-glycerol + (9Z)-octadecenoyl-CoA = 1-octadecanoyl-2-(5Z,8Z,11Z,14Z)-eicosatetraenoyl-3-(9Z)-octadecenoyl-sn-glycerol + CoA [RHEA:38307]
  1,2-di-(9Z-octadecenoyl)-glycerol + (9Z)-octadecenoate + H(+) = 1,2,3-tri-(9Z-octadecenoyl)-glycerol + H2O [RHEA:38379]
  hexadecane-1,2-diol + hexadecanoyl-CoA = 2-hydroxyhexadecyl hexadecanoate + CoA [RHEA:38171]
  hexadecane-1,2-diol + 2 hexadecanoyl-CoA = 1,2-O,O-dihexadecanoyl-1,2-hexadecanediol + 2 CoA [RHEA:38211]
  1,2-di-(9Z-octadecenoyl)-sn-glycerol + hexadecanoyl-CoA = 1,2-di-(9Z)-octadecenoyl-3-hexadecanoyl-sn-glycerol + CoA [RHEA:38163]
  1-O-(9Z-octadecenyl)-glycerol + (9Z)-octadecenoyl-CoA = 1-O-(9Z-octadecyl)-3-(9Z-octadecenoyl)-glycerol + CoA [RHEA:55340]
  2-(9Z-octadecenoyl)-glycerol + hexadecanoyl-CoA = 1-hexadecanoyl-2-(9Z-octadecenoyl)-sn-glycerol + CoA [RHEA:38071]
  1,2-di-(9Z-octadecenoyl)-sn-glycerol + (9Z)-octadecenoyl-CoA = 1,2,3-tri-(9Z-octadecenoyl)-glycerol + CoA [RHEA:38219]
  1-O-(9Z-octadecyl)-3-(9Z-octadecenoyl)-glycerol + (9Z)-octadecenoyl-CoA = 1-O-(9Z-octadecenyl)-2,3-di-(9Z-octadecenoyl)glycerol + CoA [RHEA:55344]
  13-cis-retinol + hexadecanoyl-CoA = 13-cis-retinyl hexadecanoate + CoA [RHEA:55296]
  1,3-di-(9Z-octadecenoyl)-glycerol + (9Z)-octadecenoyl-CoA = 1,2,3-tri-(9Z-octadecenoyl)-glycerol + CoA [RHEA:38435]
  hexadecan-1-ol + hexadecanoyl-CoA = hexadecyl hexadecanoate + CoA [RHEA:38167]
  2-(9Z-octadecenoyl)-glycerol + (9Z)-octadecenoyl-CoA = 1,2-di-(9Z-octadecenoyl)-sn-glycerol + CoA [RHEA:37911]
  1-(9Z-octadecenoyl)-glycerol + (9Z)-octadecenoyl-CoA = 1,2-di-(9Z-octadecenoyl)-glycerol + CoA [RHEA:37915]
  an acyl-CoA + a 1,2-diacyl-sn-glycerol = a triacyl-sn-glycerol + CoA [RHEA:10868]
  2,3-di-(9Z)-octadecenoyl-sn-glycerol + (9Z)-octadecenoyl-CoA = 1,2,3-tri-(9Z-octadecenoyl)-glycerol + CoA [RHEA:38439]
Member: diacylglycerol O-acyltransferase (EC 2.3.1.20); retinol O-fatty-acyltransferase (EC 2.3.1.76). Genes: DGAT1 (A0A8C0L8D3)
  2-(9Z-octadecenoyl)-glycerol + hexadecanoyl-CoA = 1-hexadecanoyl-2-(9Z-octadecenoyl)-sn-glycerol + CoA [RHEA:38071]
  an acyl-CoA + a 1,2-diacyl-sn-glycerol = a triacyl-sn-glycerol + CoA [RHEA:10868]
  1,2-di-(9Z-octadecenoyl)-sn-glycerol + (9Z)-octadecenoyl-CoA = 1,2,3-tri-(9Z-octadecenoyl)-glycerol + CoA [RHEA:38219]
  1-O-(9Z-octadecenyl)-glycerol + (9Z)-octadecenoyl-CoA = 1-O-(9Z-octadecyl)-3-(9Z-octadecenoyl)-glycerol + CoA [RHEA:55340]
  1-octadecanoyl-2-(5Z,8Z,11Z,14Z-eicosatetraenoyl)-sn-glycerol + (9Z)-octadecenoyl-CoA = 1-octadecanoyl-2-(5Z,8Z,11Z,14Z)-eicosatetraenoyl-3-(9Z)-octadecenoyl-sn-glycerol + CoA [RHEA:38307]
  1,2-di-(9Z-octadecenoyl)-glycerol + (9Z)-octadecenoate + H(+) = 1,2,3-tri-(9Z-octadecenoyl)-glycerol + H2O [RHEA:38379]
  hexadecane-1,2-diol + hexadecanoyl-CoA = 2-hydroxyhexadecyl hexadecanoate + CoA [RHEA:38171]
  hexadecan-1-ol + hexadecanoyl-CoA = hexadecyl hexadecanoate + CoA [RHEA:38167]
  13-cis-retinol + hexadecanoyl-CoA = 13-cis-retinyl hexadecanoate + CoA [RHEA:55296]
  2,3-di-(9Z)-octadecenoyl-sn-glycerol + (9Z)-octadecenoyl-CoA = 1,2,3-tri-(9Z-octadecenoyl)-glycerol + CoA [RHEA:38439]
  all-trans-retinol + an acyl-CoA = an all-trans-retinyl ester + CoA [RHEA:11488]
  1-O-(9Z-octadecyl)-3-(9Z-octadecenoyl)-glycerol + (9Z)-octadecenoyl-CoA = 1-O-(9Z-octadecenyl)-2,3-di-(9Z-octadecenoyl)glycerol + CoA [RHEA:55344]
  hexadecane-1,2-diol + 2 hexadecanoyl-CoA = 1,2-O,O-dihexadecanoyl-1,2-hexadecanediol + 2 CoA [RHEA:38211]
  2-(9Z-octadecenoyl)-glycerol + (9Z)-octadecenoyl-CoA = 1,2-di-(9Z-octadecenoyl)-sn-glycerol + CoA [RHEA:37911]
  1-(9Z-octadecenoyl)-glycerol + (9Z)-octadecenoyl-CoA = 1,2-di-(9Z-octadecenoyl)-glycerol + CoA [RHEA:37915]
  all-trans-retinol + hexadecanoyl-CoA = all-trans-retinyl hexadecanoate + CoA [RHEA:38175]
  1,3-di-(9Z-octadecenoyl)-glycerol + (9Z)-octadecenoyl-CoA = 1,2,3-tri-(9Z-octadecenoyl)-glycerol + CoA [RHEA:38435]
  1,2-di-(9Z-octadecenoyl)-sn-glycerol + hexadecanoyl-CoA = 1,2-di-(9Z)-octadecenoyl-3-hexadecanoyl-sn-glycerol + CoA [RHEA:38163]
Member: retinol O-fatty-acyltransferase (EC 2.3.1.76); diacylglycerol O-acyltransferase (EC 2.3.1.20). Genes: DGAT1 (A0A8C0L3C8)
  2-(9Z-octadecenoyl)-glycerol + hexadecanoyl-CoA = 1-hexadecanoyl-2-(9Z-octadecenoyl)-sn-glycerol + CoA [RHEA:38071]
  all-trans-retinol + an acyl-CoA = an all-trans-retinyl ester + CoA [RHEA:11488]
  13-cis-retinol + hexadecanoyl-CoA = 13-cis-retinyl hexadecanoate + CoA [RHEA:55296]
  hexadecane-1,2-diol + 2 hexadecanoyl-CoA = 1,2-O,O-dihexadecanoyl-1,2-hexadecanediol + 2 CoA [RHEA:38211]
  hexadecane-1,2-diol + hexadecanoyl-CoA = 2-hydroxyhexadecyl hexadecanoate + CoA [RHEA:38171]
  hexadecan-1-ol + hexadecanoyl-CoA = hexadecyl hexadecanoate + CoA [RHEA:38167]
  1,2-di-(9Z-octadecenoyl)-sn-glycerol + (9Z)-octadecenoyl-CoA = 1,2,3-tri-(9Z-octadecenoyl)-glycerol + CoA [RHEA:38219]
  1-O-(9Z-octadecenyl)-glycerol + (9Z)-octadecenoyl-CoA = 1-O-(9Z-octadecyl)-3-(9Z-octadecenoyl)-glycerol + CoA [RHEA:55340]
  1,2-di-(9Z-octadecenoyl)-glycerol + (9Z)-octadecenoate + H(+) = 1,2,3-tri-(9Z-octadecenoyl)-glycerol + H2O [RHEA:38379]
  1-O-(9Z-octadecyl)-3-(9Z-octadecenoyl)-glycerol + (9Z)-octadecenoyl-CoA = 1-O-(9Z-octadecenyl)-2,3-di-(9Z-octadecenoyl)glycerol + CoA [RHEA:55344]
  1-octadecanoyl-2-(5Z,8Z,11Z,14Z-eicosatetraenoyl)-sn-glycerol + (9Z)-octadecenoyl-CoA = 1-octadecanoyl-2-(5Z,8Z,11Z,14Z)-eicosatetraenoyl-3-(9Z)-octadecenoyl-sn-glycerol + CoA [RHEA:38307]
  1,3-di-(9Z-octadecenoyl)-glycerol + (9Z)-octadecenoyl-CoA = 1,2,3-tri-(9Z-octadecenoyl)-glycerol + CoA [RHEA:38435]
  2-(9Z-octadecenoyl)-glycerol + (9Z)-octadecenoyl-CoA = 1,2-di-(9Z-octadecenoyl)-sn-glycerol + CoA [RHEA:37911]
  1-(9Z-octadecenoyl)-glycerol + (9Z)-octadecenoyl-CoA = 1,2-di-(9Z-octadecenoyl)-glycerol + CoA [RHEA:37915]
  an acyl-CoA + a 1,2-diacyl-sn-glycerol = a triacyl-sn-glycerol + CoA [RHEA:10868]
  all-trans-retinol + hexadecanoyl-CoA = all-trans-retinyl hexadecanoate + CoA [RHEA:38175]
  1,2-di-(9Z-octadecenoyl)-sn-glycerol + hexadecanoyl-CoA = 1,2-di-(9Z)-octadecenoyl-3-hexadecanoyl-sn-glycerol + CoA [RHEA:38163]
  2,3-di-(9Z)-octadecenoyl-sn-glycerol + (9Z)-octadecenoyl-CoA = 1,2,3-tri-(9Z-octadecenoyl)-glycerol + CoA [RHEA:38439]
Member: retinol O-fatty-acyltransferase (EC 2.3.1.76); diacylglycerol O-acyltransferase (EC 2.3.1.20). Genes: DGAT1 (A0A8C0L7K7)
  1,2-di-(9Z-octadecenoyl)-glycerol + (9Z)-octadecenoate + H(+) = 1,2,3-tri-(9Z-octadecenoyl)-glycerol + H2O [RHEA:38379]
  1-octadecanoyl-2-(5Z,8Z,11Z,14Z-eicosatetraenoyl)-sn-glycerol + (9Z)-octadecenoyl-CoA = 1-octadecanoyl-2-(5Z,8Z,11Z,14Z)-eicosatetraenoyl-3-(9Z)-octadecenoyl-sn-glycerol + CoA [RHEA:38307]
  1-O-(9Z-octadecenyl)-glycerol + (9Z)-octadecenoyl-CoA = 1-O-(9Z-octadecyl)-3-(9Z-octadecenoyl)-glycerol + CoA [RHEA:55340]
  1-O-(9Z-octadecyl)-3-(9Z-octadecenoyl)-glycerol + (9Z)-octadecenoyl-CoA = 1-O-(9Z-octadecenyl)-2,3-di-(9Z-octadecenoyl)glycerol + CoA [RHEA:55344]
  all-trans-retinol + an acyl-CoA = an all-trans-retinyl ester + CoA [RHEA:11488]
  hexadecane-1,2-diol + 2 hexadecanoyl-CoA = 1,2-O,O-dihexadecanoyl-1,2-hexadecanediol + 2 CoA [RHEA:38211]
  13-cis-retinol + hexadecanoyl-CoA = 13-cis-retinyl hexadecanoate + CoA [RHEA:55296]
  1,3-di-(9Z-octadecenoyl)-glycerol + (9Z)-octadecenoyl-CoA = 1,2,3-tri-(9Z-octadecenoyl)-glycerol + CoA [RHEA:38435]
  2-(9Z-octadecenoyl)-glycerol + hexadecanoyl-CoA = 1-hexadecanoyl-2-(9Z-octadecenoyl)-sn-glycerol + CoA [RHEA:38071]
  hexadecane-1,2-diol + hexadecanoyl-CoA = 2-hydroxyhexadecyl hexadecanoate + CoA [RHEA:38171]
  1,2-di-(9Z-octadecenoyl)-sn-glycerol + hexadecanoyl-CoA = 1,2-di-(9Z)-octadecenoyl-3-hexadecanoyl-sn-glycerol + CoA [RHEA:38163]
  2,3-di-(9Z)-octadecenoyl-sn-glycerol + (9Z)-octadecenoyl-CoA = 1,2,3-tri-(9Z-octadecenoyl)-glycerol + CoA [RHEA:38439]
  all-trans-retinol + hexadecanoyl-CoA = all-trans-retinyl hexadecanoate + CoA [RHEA:38175]
  an acyl-CoA + a 1,2-diacyl-sn-glycerol = a triacyl-sn-glycerol + CoA [RHEA:10868]
  1,2-di-(9Z-octadecenoyl)-sn-glycerol + (9Z)-octadecenoyl-CoA = 1,2,3-tri-(9Z-octadecenoyl)-glycerol + CoA [RHEA:38219]
  2-(9Z-octadecenoyl)-glycerol + (9Z)-octadecenoyl-CoA = 1,2-di-(9Z-octadecenoyl)-sn-glycerol + CoA [RHEA:37911]
  1-(9Z-octadecenoyl)-glycerol + (9Z)-octadecenoyl-CoA = 1,2-di-(9Z-octadecenoyl)-glycerol + CoA [RHEA:37915]
  hexadecan-1-ol + hexadecanoyl-CoA = hexadecyl hexadecanoate + CoA [RHEA:38167]
Member: diacylglycerol O-acyltransferase (EC 2.3.1.20); retinol O-fatty-acyltransferase (EC 2.3.1.76). Genes: DGAT1 (A0A8C0L8F7)
  2,3-di-(9Z)-octadecenoyl-sn-glycerol + (9Z)-octadecenoyl-CoA = 1,2,3-tri-(9Z-octadecenoyl)-glycerol + CoA [RHEA:38439]
  1,3-di-(9Z-octadecenoyl)-glycerol + (9Z)-octadecenoyl-CoA = 1,2,3-tri-(9Z-octadecenoyl)-glycerol + CoA [RHEA:38435]
  hexadecane-1,2-diol + hexadecanoyl-CoA = 2-hydroxyhexadecyl hexadecanoate + CoA [RHEA:38171]
  all-trans-retinol + hexadecanoyl-CoA = all-trans-retinyl hexadecanoate + CoA [RHEA:38175]
  2-(9Z-octadecenoyl)-glycerol + (9Z)-octadecenoyl-CoA = 1,2-di-(9Z-octadecenoyl)-sn-glycerol + CoA [RHEA:37911]
  1-(9Z-octadecenoyl)-glycerol + (9Z)-octadecenoyl-CoA = 1,2-di-(9Z-octadecenoyl)-glycerol + CoA [RHEA:37915]
  an acyl-CoA + a 1,2-diacyl-sn-glycerol = a triacyl-sn-glycerol + CoA [RHEA:10868]
  1-O-(9Z-octadecyl)-3-(9Z-octadecenoyl)-glycerol + (9Z)-octadecenoyl-CoA = 1-O-(9Z-octadecenyl)-2,3-di-(9Z-octadecenoyl)glycerol + CoA [RHEA:55344]
  1,2-di-(9Z-octadecenoyl)-sn-glycerol + (9Z)-octadecenoyl-CoA = 1,2,3-tri-(9Z-octadecenoyl)-glycerol + CoA [RHEA:38219]
  1,2-di-(9Z-octadecenoyl)-sn-glycerol + hexadecanoyl-CoA = 1,2-di-(9Z)-octadecenoyl-3-hexadecanoyl-sn-glycerol + CoA [RHEA:38163]
  1-O-(9Z-octadecenyl)-glycerol + (9Z)-octadecenoyl-CoA = 1-O-(9Z-octadecyl)-3-(9Z-octadecenoyl)-glycerol + CoA [RHEA:55340]
  hexadecane-1,2-diol + 2 hexadecanoyl-CoA = 1,2-O,O-dihexadecanoyl-1,2-hexadecanediol + 2 CoA [RHEA:38211]
  13-cis-retinol + hexadecanoyl-CoA = 13-cis-retinyl hexadecanoate + CoA [RHEA:55296]
  1-octadecanoyl-2-(5Z,8Z,11Z,14Z-eicosatetraenoyl)-sn-glycerol + (9Z)-octadecenoyl-CoA = 1-octadecanoyl-2-(5Z,8Z,11Z,14Z)-eicosatetraenoyl-3-(9Z)-octadecenoyl-sn-glycerol + CoA [RHEA:38307]
  all-trans-retinol + an acyl-CoA = an all-trans-retinyl ester + CoA [RHEA:11488]
  2-(9Z-octadecenoyl)-glycerol + hexadecanoyl-CoA = 1-hexadecanoyl-2-(9Z-octadecenoyl)-sn-glycerol + CoA [RHEA:38071]
  hexadecan-1-ol + hexadecanoyl-CoA = hexadecyl hexadecanoate + CoA [RHEA:38167]
  1,2-di-(9Z-octadecenoyl)-glycerol + (9Z)-octadecenoate + H(+) = 1,2,3-tri-(9Z-octadecenoyl)-glycerol + H2O [RHEA:38379]
Member: diacylglycerol kinase (ATP) (EC 2.7.1.107). Genes: DGKG (A0A8C0JY62), DGKH (A0A8C0L277), DGKD (A0A8C0LER1), ENSCAFG00020020097.1 (A0A8C0R4G1)
  1,2-di-(9Z-octadecenoyl)-sn-glycerol + ATP = 1,2-di-(9Z-octadecenoyl)-sn-glycero-3-phosphate + ADP + H(+) [RHEA:40327]
  a 1,2-diacyl-sn-glycerol + ATP = a 1,2-diacyl-sn-glycero-3-phosphate + ADP + H(+) [RHEA:10272]
Member: diacylglycerol kinase (ATP) (EC 2.7.1.107); acylglycerol kinase (EC 2.7.1.94); ceramide kinase (EC 2.7.1.138). Genes: AGK (A0A8C0LAD4)
  1,2-di-(9Z-octadecenoyl)-sn-glycerol + ATP = 1,2-di-(9Z-octadecenoyl)-sn-glycero-3-phosphate + ADP + H(+) [RHEA:40327]
  a 1,2-diacyl-sn-glycerol + ATP = a 1,2-diacyl-sn-glycero-3-phosphate + ADP + H(+) [RHEA:10272]
  a monoacylglycerol + ATP = a monoacyl-sn-glycero-3-phosphate + ADP + H(+) [RHEA:19293]
  a 1-acyl-sn-glycerol + ATP = a 1-acyl-sn-glycero-3-phosphate + ADP + H(+) [RHEA:33747]
  1-(5Z,8Z,11Z,14Z-eicosatetraenoyl)-sn-glycerol + ATP = 1-(5Z,8Z,11Z,14Z-eicosatetraenoyl)-sn-glycero-3-phosphate + ADP + H(+) [RHEA:43328]
  an N-acylsphing-4-enine + ATP = an N-acylsphing-4-enine 1-phosphate + ADP + H(+) [RHEA:17929]
  1-(9Z-octadecenoyl)-sn-glycerol + ATP = 1-(9Z-octadecenoyl)-sn-glycero-3-phosphate + ADP + H(+) [RHEA:41079]
  1-hexadecanoyl-sn-glycerol + ATP = 1-hexadecanoyl-sn-glycero-3-phosphate + ADP + H(+) [RHEA:43308]
  N-(hexanoyl)sphing-4-enine + ATP = N-hexanoylsphing-4-enine 1-phosphate + ADP + H(+) [RHEA:43312]
  2-(5Z,8Z,11Z,14Z-eicosatetraenoyl)-glycerol + ATP = 2-(5Z,8Z,11Z,14Z-eicosatetraenoyl)-sn-glycero-3-phosphate + ADP + H(+) [RHEA:43316]
  a 2-acylglycerol + ATP = a 2-acyl-sn-glycerol 3-phosphate + ADP + H(+) [RHEA:39847]
Member: diacylglycerol kinase (ATP) (EC 2.7.1.107); acylglycerol kinase (EC 2.7.1.94); ceramide kinase (EC 2.7.1.138). Genes: AGK (A0A8C0L603)
  1,2-di-(9Z-octadecenoyl)-sn-glycerol + ATP = 1,2-di-(9Z-octadecenoyl)-sn-glycero-3-phosphate + ADP + H(+) [RHEA:40327]
  a 1,2-diacyl-sn-glycerol + ATP = a 1,2-diacyl-sn-glycero-3-phosphate + ADP + H(+) [RHEA:10272]
  a monoacylglycerol + ATP = a monoacyl-sn-glycero-3-phosphate + ADP + H(+) [RHEA:19293]
  a 1-acyl-sn-glycerol + ATP = a 1-acyl-sn-glycero-3-phosphate + ADP + H(+) [RHEA:33747]
  1-(5Z,8Z,11Z,14Z-eicosatetraenoyl)-sn-glycerol + ATP = 1-(5Z,8Z,11Z,14Z-eicosatetraenoyl)-sn-glycero-3-phosphate + ADP + H(+) [RHEA:43328]
  1-(9Z-octadecenoyl)-sn-glycerol + ATP = 1-(9Z-octadecenoyl)-sn-glycero-3-phosphate + ADP + H(+) [RHEA:41079]
  1-hexadecanoyl-sn-glycerol + ATP = 1-hexadecanoyl-sn-glycero-3-phosphate + ADP + H(+) [RHEA:43308]
  N-(hexanoyl)sphing-4-enine + ATP = N-hexanoylsphing-4-enine 1-phosphate + ADP + H(+) [RHEA:43312]
  2-(5Z,8Z,11Z,14Z-eicosatetraenoyl)-glycerol + ATP = 2-(5Z,8Z,11Z,14Z-eicosatetraenoyl)-sn-glycero-3-phosphate + ADP + H(+) [RHEA:43316]
  an N-acylsphing-4-enine + ATP = an N-acylsphing-4-enine 1-phosphate + ADP + H(+) [RHEA:17929]
  a 2-acylglycerol + ATP = a 2-acyl-sn-glycerol 3-phosphate + ADP + H(+) [RHEA:39847]
Member: diacylglycerol kinase (ATP) (EC 2.7.1.107); alkylglycerol kinase (EC 2.7.1.93). Genes: DGKZ (A0A8C0KYL3)
  1,2-di-(9Z-octadecenoyl)-sn-glycerol + ATP = 1,2-di-(9Z-octadecenoyl)-sn-glycero-3-phosphate + ADP + H(+) [RHEA:40327]
  a 1,2-diacyl-sn-glycerol + ATP = a 1,2-diacyl-sn-glycero-3-phosphate + ADP + H(+) [RHEA:10272]
  1-octadecanoyl-2-(5Z,8Z,11Z,14Z-eicosatetraenoyl)-sn-glycerol + ATP = 1-octadecanoyl-2-(5Z,8Z,11Z,14Z-eicosatetraenoyl)-sn-glycero-3-phosphate + ADP + H(+) [RHEA:40323]
  1,2-didecanoyl-sn-glycerol + ATP = 1,2-didecanoyl-sn-glycero-3-phosphate + ADP + H(+) [RHEA:43428]
  a 1-O-alkyl-sn-glycerol + ATP = a 1-O-alkyl-sn-glycero-3-phosphate + ADP + H(+) [RHEA:16937]
  1-O-hexadecyl-sn-glycerol + ATP = 1-O-hexadecyl-sn-glycero-3-phosphate + ADP + H(+) [RHEA:41672]
  1-O-alkyl-2-acyl-sn-glycerol + ATP = 1-O-alkyl-2-acyl-sn-glycero-3-phosphate + ADP + H(+) [RHEA:44072]
  1-O-hexadecyl-2-acetyl-sn-glycerol + ATP = 1-O-hexadecyl-2-acetyl-sn-glycero-3-phosphate + ADP + H(+) [RHEA:41676]
  1-O-hexadecyl-2-(5Z,8Z,11Z,14Z-eicosatetraenoyl)-sn-glycerol + ATP = 1-O-hexadecyl-2-(5Z,8Z,11Z,14Z-eicosatetraenoyl)-sn-glycero-3-phosphate + ADP + H(+) [RHEA:40403]
  1-hexadecanoyl-2-(9Z-octadecenoyl)-sn-glycerol + ATP = 1-hexadecanoyl-2-(9Z-octadecenoyl)-sn-glycero-3-phosphate + ADP + H(+) [RHEA:43416]
  1-O-hexadecyl-2-(9Z-octadecenoyl)-sn-glycerol + ATP = 1-O-hexadecyl-2-(9Z-octadecenoyl)-sn-glycero-3-phosphate + ADP + H(+) [RHEA:40407]
  1-hexadecanoyl-2-(5Z,8Z,11Z,14Z-eicosatetraenoyl)-sn-glycerol + ATP = 1-hexadecanoyl-2-(5Z,8Z,11Z,14Z-eicosatetraenoyl)-sn-glycero-3-phosphate + ADP + H(+) [RHEA:40335]
  1,2-di-(5Z,8Z,11Z,14Z)-eicosatetraenoyl-sn-glycerol + ATP = 1,2-di-(5Z,8Z,11Z,14Z)-eicosatetraenoyl-sn-glycero-3-phosphate + ADP + H(+) [RHEA:40351]
  1-eicosanoyl-2-(5Z,8Z,11Z,14Z)-eicosatetraenoyl-sn-glycerol + ATP = 1-eicosanoyl-2-(5Z,8Z,11Z,14Z)-eicosatetraenoyl-sn-glycero-3-phosphate + ADP + H(+) [RHEA:40331]
  1-octadecanoyl-2-(4Z,7Z,10Z,13Z,16Z,19Z-docosahexaenoyl)-sn-glycerol + ATP = 1-octadecanoyl-2-(4Z,7Z,10Z,13Z,16Z,19Z-docosahexaenoyl)-sn-glycero-3-phosphate + ADP + H(+) [RHEA:40359]
  1-octadecanoyl-2-(9Z-octadecenoyl)-sn-glycerol + ATP = 1-octadecanoyl-2-(9Z-octadecenoyl)-sn-glycero-3-phosphate + ADP + H(+) [RHEA:43424]
  1-(9Z-octadecenoyl)-2-hexadecanoyl-sn-glycerol + ATP = 1-(9Z)-octadecenoyl-2-hexadecanoyl-sn-glycero-3-phosphate + ADP + H(+) [RHEA:43420]
  1,2-ditetradecanoyl-sn-glycerol + ATP = 1,2-ditetradecanoyl-sn-glycero-3-phosphate + ADP + H(+) [RHEA:43444]
Member: diacylglycerol kinase (ATP) (EC 2.7.1.107); alkylglycerol kinase (EC 2.7.1.93). Genes: DGKZ (A0A8C0R3V7)
  1,2-di-(9Z-octadecenoyl)-sn-glycerol + ATP = 1,2-di-(9Z-octadecenoyl)-sn-glycero-3-phosphate + ADP + H(+) [RHEA:40327]
  a 1,2-diacyl-sn-glycerol + ATP = a 1,2-diacyl-sn-glycero-3-phosphate + ADP + H(+) [RHEA:10272]
  1-octadecanoyl-2-(5Z,8Z,11Z,14Z-eicosatetraenoyl)-sn-glycerol + ATP = 1-octadecanoyl-2-(5Z,8Z,11Z,14Z-eicosatetraenoyl)-sn-glycero-3-phosphate + ADP + H(+) [RHEA:40323]
  1,2-didecanoyl-sn-glycerol + ATP = 1,2-didecanoyl-sn-glycero-3-phosphate + ADP + H(+) [RHEA:43428]
  a 1-O-alkyl-sn-glycerol + ATP = a 1-O-alkyl-sn-glycero-3-phosphate + ADP + H(+) [RHEA:16937]
  1-O-alkyl-2-acyl-sn-glycerol + ATP = 1-O-alkyl-2-acyl-sn-glycero-3-phosphate + ADP + H(+) [RHEA:44072]
  1-O-hexadecyl-sn-glycerol + ATP = 1-O-hexadecyl-sn-glycero-3-phosphate + ADP + H(+) [RHEA:41672]
  1-O-hexadecyl-2-acetyl-sn-glycerol + ATP = 1-O-hexadecyl-2-acetyl-sn-glycero-3-phosphate + ADP + H(+) [RHEA:41676]
  1-O-hexadecyl-2-(5Z,8Z,11Z,14Z-eicosatetraenoyl)-sn-glycerol + ATP = 1-O-hexadecyl-2-(5Z,8Z,11Z,14Z-eicosatetraenoyl)-sn-glycero-3-phosphate + ADP + H(+) [RHEA:40403]
  1-hexadecanoyl-2-(9Z-octadecenoyl)-sn-glycerol + ATP = 1-hexadecanoyl-2-(9Z-octadecenoyl)-sn-glycero-3-phosphate + ADP + H(+) [RHEA:43416]
  1-O-hexadecyl-2-(9Z-octadecenoyl)-sn-glycerol + ATP = 1-O-hexadecyl-2-(9Z-octadecenoyl)-sn-glycero-3-phosphate + ADP + H(+) [RHEA:40407]
  1-hexadecanoyl-2-(5Z,8Z,11Z,14Z-eicosatetraenoyl)-sn-glycerol + ATP = 1-hexadecanoyl-2-(5Z,8Z,11Z,14Z-eicosatetraenoyl)-sn-glycero-3-phosphate + ADP + H(+) [RHEA:40335]
  1-eicosanoyl-2-(5Z,8Z,11Z,14Z)-eicosatetraenoyl-sn-glycerol + ATP = 1-eicosanoyl-2-(5Z,8Z,11Z,14Z)-eicosatetraenoyl-sn-glycero-3-phosphate + ADP + H(+) [RHEA:40331]
  1,2-di-(5Z,8Z,11Z,14Z)-eicosatetraenoyl-sn-glycerol + ATP = 1,2-di-(5Z,8Z,11Z,14Z)-eicosatetraenoyl-sn-glycero-3-phosphate + ADP + H(+) [RHEA:40351]
  1-octadecanoyl-2-(9Z-octadecenoyl)-sn-glycerol + ATP = 1-octadecanoyl-2-(9Z-octadecenoyl)-sn-glycero-3-phosphate + ADP + H(+) [RHEA:43424]
  1-octadecanoyl-2-(4Z,7Z,10Z,13Z,16Z,19Z-docosahexaenoyl)-sn-glycerol + ATP = 1-octadecanoyl-2-(4Z,7Z,10Z,13Z,16Z,19Z-docosahexaenoyl)-sn-glycero-3-phosphate + ADP + H(+) [RHEA:40359]
  1,2-ditetradecanoyl-sn-glycerol + ATP = 1,2-ditetradecanoyl-sn-glycero-3-phosphate + ADP + H(+) [RHEA:43444]
  1-(9Z-octadecenoyl)-2-hexadecanoyl-sn-glycerol + ATP = 1-(9Z)-octadecenoyl-2-hexadecanoyl-sn-glycero-3-phosphate + ADP + H(+) [RHEA:43420]
Member: diacylglycerol kinase (ATP) (EC 2.7.1.107). Genes: DGKB (A0A8C0JIK4), DGKG (A0A8C0K098)
  1,2-di-(9Z-octadecenoyl)-sn-glycerol + ATP = 1,2-di-(9Z-octadecenoyl)-sn-glycero-3-phosphate + ADP + H(+) [RHEA:40327]
  a 1,2-diacyl-sn-glycerol + ATP = a 1,2-diacyl-sn-glycero-3-phosphate + ADP + H(+) [RHEA:10272]
  1-octadecanoyl-2-(5Z,8Z,11Z,14Z-eicosatetraenoyl)-sn-glycerol + ATP = 1-octadecanoyl-2-(5Z,8Z,11Z,14Z-eicosatetraenoyl)-sn-glycero-3-phosphate + ADP + H(+) [RHEA:40323]
  1,2-didecanoyl-sn-glycerol + ATP = 1,2-didecanoyl-sn-glycero-3-phosphate + ADP + H(+) [RHEA:43428]
  1-octadecanoyl-2-(9Z,12Z)-octadecadienoyl-sn-glycerol + ATP = 1-octadecanoyl-2-(9Z,12Z-octadecadienoyl)-sn-glycero-3-phosphate + ADP + H(+) [RHEA:40339]
